Nutrient uptake > metal homeostasis > iron > regulation > iron uptake regulator (FIT)
Actinidia chinensis, MapMan bin assignment (PLAZA 5.0)

Identifier: 25.4.2.1.5
Parent bin: Nutrient uptake > metal homeostasis > iron > regulation

Genes assigned to this bin (1):
- Actinidia24146
